# Melanogenesis - Phalacrocorax carbo (great cormorant)
KEGG pathway pcao04916
Organism: Phalacrocorax carbo (great cormorant) (Eukaryotes > Animals > Birds > other Neoaves)
Genes are placed on KEGG's reference pathway by orthology. The organism may not use every step.
Class: Organismal Systems > Endocrine system

Cutaneous melanin pigment plays a critical role in camouflage, mimicry, social communication, and protection against harmful effects of solar radiation. Melanogenesis is under complex regulatory control by multiple agents. The most important positive regulator of melanogenesis is the MC1 receptor with its ligands melanocortic peptides. MC1R activates the cyclic AMP (cAMP) response-element binding protein (CREB). Increased expression of MITF and its activation by phosphorylation (P) stimulate the transcription of tyrosinase (TYR), tyrosinase-related protein 1 (TYRP1), and dopachrome tautomerase (DCT), which produce melanin. Melanin synthesis takes place within specialized intracellular organelles named melanosomes. Melanin-containing melanosomes then move from the perinuclear region to the dendrite tips and are transferred to keratinocytes by a still not well-characterized mechanism.

Interactions and regulation (reference wiring, genes placed by orthology):
* GNAS activates ADCY1 group (ADCY1, ADCY5, ADCY7, ADCY9).
* WNT2 group (WNT2, WNT2B, WNT3A, WNT3, WNT4, WNT5A, WNT5B, WNT7B, WNT7A, WNT8B, WNT8A, WNT9A, WNT9B, WNT11, WNT16, 104048843 [WNT4], 104044460 [WNT11]) activates FZD2 group (FZD2, FZD3, FZD4, FZD6, FZD7, FZD9, FZD10) by phosphorylation.
* FZD2 group activates GNAO1/104047646 [GNAQ] by phosphorylation.
* GNAO1/104047646 [GNAQ] activates DVL1/DVL3 by phosphorylation.
* PRKACB activates the complex of CREBBP/EP300 + CREB1 group (CREB1, CREB3L2, CREB3, CREB3L1) by phosphorylation.
* The complex of CREBBP/EP300 + CREB1 group induces expression of MITF.
* CTNNB1 activates TCF7/TCF7L2/LEF1.
* TCF7/TCF7L2/LEF1 induces expression of MITF.
* KITLG activates KIT.
* KIT activates HRAS/KRAS/NRAS.
* HRAS/KRAS/NRAS activates RAF1.
* RAF1 activates MAP2K1/MAP2K2 by phosphorylation.
* MAP2K1/MAP2K2 activates MAPK1 by phosphorylation.
* MAPK1 activates MITF by phosphorylation.
* MITF induces expression of TYR, TYRP1 and DCT.
* EDN1 activates EDNRB/104050789 [EDNRB].
* EDNRB/104050789 [EDNRB] activates GNAO1/GNAI1/GNAI3.
* GNAO1/GNAI1/GNAI3 activates PLCB2/PLCB4/PLCB1.
* PLCB2/PLCB4/PLCB1 is linked to CALM1/CALM2/CALML4 via Calcium cation.
* PLCB2/PLCB4/PLCB1 is linked to PRKCA via Diacylglycerol.
* CALM1/CALM2/CALML4 activates CAMK2A/CAMK2D.
* PRKCA acts indirectly on PRKACB.

Genes:
* ASIP (104052008): agouti-signaling protein [K08725]
* GNAS (104048871): guanine nucleotide-binding protein G(s) subunit alpha [K04632]
* ADCY1 (104052958): adenylate cyclase type 1 [K08041; EC 4.6.1.1]
* ADCY5 (104050888): adenylate cyclase type 5 [K08045; EC 4.6.1.1]
* ADCY7 (104042414): adenylate cyclase type 7 [K08047; EC 4.6.1.1]
* ADCY9 (104052519): adenylate cyclase type 9 [K08049; EC 4.6.1.1]
* PRKACB (104040020): cAMP-dependent protein kinase catalytic subunit beta-like [K04345; EC 2.7.11.11]
* CREB1 (104046677): cyclic AMP-responsive element-binding protein 1 isoform X1 [K05870]
* CREB3L2 (104048213): cyclic AMP-responsive element-binding protein 3-like protein 2 [K09048]
* CREB3 (104049788): cyclic AMP-responsive element-binding protein 3-like [K09048]
* CREB3L1 (104051956): cyclic AMP-responsive element-binding protein 3-like protein 1 [K09048]
* CREBBP (104052800): CREB-binding protein [K04498; EC 2.3.1.48]
* EP300 (104053009): histone acetyltransferase p300 [K04498; EC 2.3.1.48]
* MITF (104041069): microphthalmia-associated transcription factor isoform X1 [K09455]
* WNT2 (104048312): protein Wnt-2 [K00182]
* WNT2B (104052059): protein Wnt-2b [K00182]
* WNT3A (104042255): LOW QUALITY PROTEIN: protein Wnt-3a-like [K00312]
* WNT3 (104048581): proto-oncogene Wnt-3 [K00312]
* 104048843: protein Wnt-4-like [K00408]
* WNT4 (104051890): protein Wnt-4 [K00408]
* WNT5A (104051452): LOW QUALITY PROTEIN: protein Wnt-5a-like [K00444]
* WNT5B (104053652): protein Wnt-5b-like [K00444]
* WNT7B (104047309): protein Wnt-7b [K00572]
* WNT7A (104049170): protein Wnt-7a [K00572]
* WNT8B (104048867): LOW QUALITY PROTEIN: protein Wnt-8b-like [K00714]
* WNT8A (104050990): LOW QUALITY PROTEIN: protein Wnt-8a [K00714]
* WNT9A (104045782): protein Wnt-9a [K01064]
* WNT9B (104046236): protein Wnt-9b [K01064]
* 104044460: protein Wnt-11b-like [K01384]
* WNT11 (104052812): protein Wnt-11 [K01384]
* WNT16 (104052865): protein Wnt-16 [K01558]
* FZD7 (104045341): LOW QUALITY PROTEIN: frizzled-7-like [K02432]
* FZD2 (104047116): LOW QUALITY PROTEIN: frizzled-2-like [K02235]
* FZD3 (104051191): frizzled-3 [K02329]
* FZD4 (104040748): LOW QUALITY PROTEIN: frizzled-4-like [K02354]
* FZD6 (104039524): frizzled-6 [K02376]
* FZD9 (104041986): LOW QUALITY PROTEIN: frizzled-9 [K02842]
* FZD10 (104043963): frizzled-10 [K02842]
* GNAO1 (104048823): guanine nucleotide-binding protein G(o) subunit alpha [K04534]
* 104047646: LOW QUALITY PROTEIN: guanine nucleotide-binding protein G(q) subunit alpha-like [K04634]
* DVL1 (104049376): segment polarity protein dishevelled homolog DVL-1 [K02353]
* DVL3 (104050290): segment polarity protein dishevelled homolog DVL-3 [K02353]
* CTNNB1 (104040002): catenin beta-1 [K02105]
* TCF7 (104051181): transcription factor 7 [K02620]
* TCF7L2 (104051703): transcription factor 7-like 2 [K04491]
* LEF1 (104042542): lymphoid enhancer-binding factor 1 [K04492]
* KITLG (104040175): kit ligand [K05461]
* KIT (104047773): mast/stem cell growth factor receptor Kit [K05091; EC 2.7.10.1]
* HRAS (104044440): GTPase HRas [K02833]
* KRAS (104040291): GTPase KRas [K07827]
* NRAS (104050760): GTPase NRas [K07828]
* RAF1 (104051126): RAF proto-oncogene serine/threonine-protein kinase isoform X1 [K04366; EC 2.7.11.1]
* MAP2K1 (104052467): dual specificity mitogen-activated protein kinase kinase 1 [K04368; EC 2.7.12.2]
* MAP2K2 (104050091): dual specificity mitogen-activated protein kinase kinase 2 [K04369; EC 2.7.12.2]
* MAPK1 (104043039): mitogen-activated protein kinase 1 [K04371; EC 2.7.11.24]
* TYR (104050100): tyrosinase [K00505; EC 1.14.18.1]
* TYRP1 (104051228): 5,6-dihydroxyindole-2-carboxylic acid oxidase [K00506; EC 1.14.18.-]
* DCT (104050970): L-dopachrome tautomerase [K01827; EC 5.3.3.12]
* EDN1 (104049773): endothelin-1 [K16366]
* EDNRB (104050454): LOW QUALITY PROTEIN: endothelin B receptor-like [K04198]
* 104050789: endothelin B receptor-like [K04198]
* GNAI1 (104043804): guanine nucleotide-binding protein G(i) subunit alpha-1 [K04630]
* GNAI3 (104047640): guanine nucleotide-binding protein G(k) subunit alpha [K04630]
* PLCB2 (104042484): 1-phosphatidylinositol 4,5-bisphosphate phosphodiesterase beta-2 [K05858; EC 3.1.4.11]
* PLCB4 (104042697): 1-phosphatidylinositol 4,5-bisphosphate phosphodiesterase beta-4 [K05858; EC 3.1.4.11]
* PLCB1 (104045382): 1-phosphatidylinositol 4,5-bisphosphate phosphodiesterase beta-1 [K05858; EC 3.1.4.11]
* CALM1 (104046028): LOW QUALITY PROTEIN: calmodulin-A-like [K02183]
* CALM2 (104047606): calmodulin-A-like [K02183]
* CALML4 (104048721): calmodulin-like protein 4 [K02183]
* CAMK2A (104049071): calcium/calmodulin-dependent protein kinase type II subunit alpha-like [K04515; EC 2.7.11.17]
* CAMK2D (104050127): calcium/calmodulin-dependent protein kinase type II subunit delta [K04515; EC 2.7.11.17]
* PRKCA (104046651): protein kinase C alpha type [K02677; EC 2.7.11.13]
